Organism: Rufibacter hautae. Proteins placed by automatic annotation (unreviewed entries).

Member: glycerol-3-phosphate dehydrogenase [NAD(P)(+)] (EC 1.1.1.94); glycerol-3-phosphate dehydrogenase (NAD(+)) (EC 1.1.1.8). Genes: gpsA (FOA19_12905, A0A5B6TFT6)
  sn-glycerol 3-phosphate + NAD(+) = dihydroxyacetone phosphate + NADH + H(+) [RHEA:11092]
  sn-glycerol 3-phosphate + NADP(+) = dihydroxyacetone phosphate + NADPH + H(+) [RHEA:11096]

Pathway: glycerophospholipid metabolism (membrane lipid metabolism) in Rufibacter hautae.
